A KEGG organism pathway
Organism: Vitreoscilla filiformis (Prokaryotes > Bacteria > Betaproteobacteria > Vitreoscilla)
Genes are placed on KEGG's reference pathway by orthology. The organism may not use every step.

Reaction sequence 1:
(1) Pyruvate + Thiamin diphosphate => 2-(alpha-Hydroxyethyl)thiamine diphosphate. Pyruvate + Thiamin diphosphate <=> 2-(alpha-Hydroxyethyl)thiamine diphosphate + CO2 (R00014, EC 1.2.4.1). Catalysed by pyruvate dehydrogenase E1 component: VITFI_CDS2436.
(2) 2-(alpha-Hydroxyethyl)thiamine diphosphate + Enzyme N6-(lipoyl)lysine <=> [Dihydrolipoyllysine-residue acetyltransferase] S-acetyldihydrolipoyllysine + Thiamin diphosphate (R03270, EC 1.2.4.1). Catalysed by pyruvate dehydrogenase E1 component: VITFI_CDS2436.
(3) [Dihydrolipoyllysine-residue acetyltransferase] S-acetyldihydrolipoyllysine <=> Acetyl-CoA + Enzyme N6-(dihydrolipoyl)lysine. Acetyl-CoA + Enzyme N6-(dihydrolipoyl)lysine <=> CoA + [Dihydrolipoyllysine-residue acetyltransferase] S-acetyldihydrolipoyllysine (R02569, EC 2.3.1.12). Catalysed by pyruvate dehydrogenase E2 component (dihydrolipoyllysine-residue acetyltransferase): VITFI_CDS2437.
* Alternative to steps 1-3: Pyruvate => Acetyl-CoA. Pyruvate + CoA + NAD+ <=> Acetyl-CoA + CO2 + NADH + H+ (R00209, EC 1.2.1.104). Catalysed by pyruvate dehydrogenase E1 component: VITFI_CDS2436; dihydrolipoyl dehydrogenase: VITFI_CDS2438, VITFI_CDS2741; pyruvate dehydrogenase E2 component (dihydrolipoyllysine-residue acetyltransferase): VITFI_CDS2437.
(4) Enzyme N6-(dihydrolipoyl)lysine <=> Enzyme N6-(lipoyl)lysine. Enzyme N6-(dihydrolipoyl)lysine + NAD+ <=> Enzyme N6-(lipoyl)lysine + NADH + H+ (R07618, EC 1.8.1.4). Catalysed by dihydrolipoyl dehydrogenase: VITFI_CDS2438, VITFI_CDS2741.

Reaction sequence 2:
(1) Phosphoenolpyruvate + CO2 => Oxaloacetate. Orthophosphate + Oxaloacetate <=> H2O + Phosphoenolpyruvate + CO2 (R00345, EC 4.1.1.31). Catalysed by phosphoenolpyruvate carboxylase: VITFI_CDS3124.
(2) Oxaloacetate <=> (S)-Malate. (S)-Malate + NAD+ <=> Oxaloacetate + NADH + H+ (R00342, EC 1.1.1.37). Catalysed by malate dehydrogenase: VITFI_CDS2968.

Further reactions:
* (S)-Malate <=> Pyruvate + CO2. (S)-Malate + NADP+ <=> Pyruvate + CO2 + NADPH + H+ (R00216, EC 1.1.1.40). Catalysed by malate dehydrogenase (oxaloacetate-decarboxylating)(NADP+): VITFI_CDS1283, VITFI_CDS1447.
* Acetyl-CoA <=> Acetyl phosphate. Acetyl-CoA + Orthophosphate <=> CoA + Acetyl phosphate (R00230, EC 2.3.1.8). Catalysed by phosphate acetyltransferase: VITFI_CDS0891.
* Pyruvate <=> Phosphoenolpyruvate. ATP + Pyruvate + H2O <=> AMP + Phosphoenolpyruvate + Orthophosphate (R00199, EC 2.7.9.2). Catalysed by pyruvate, water dikinase: VITFI_CDS2088.
* Phosphoenolpyruvate => Pyruvate. ATP + Pyruvate <=> ADP + Phosphoenolpyruvate (R00200, EC 2.7.1.40). Catalysed by pyruvate kinase: VITFI_CDS1284.
* Acetate <=> Acetyl adenylate. ATP + Acetate <=> Diphosphate + Acetyl adenylate (R00316, EC 6.2.1.1). Catalysed by acetyl-CoA synthetase: VITFI_CDS2558.
* Acetyl adenylate <=> Acetyl-CoA. Acetyl adenylate + CoA <=> AMP + Acetyl-CoA (R00236, EC 6.2.1.1). Catalysed by acetyl-CoA synthetase: VITFI_CDS2558.
* Acetyl-CoA => Acetoacetyl-CoA. 2 Acetyl-CoA <=> CoA + Acetoacetyl-CoA (R00238, EC 2.3.1.9). Catalysed by acetyl-CoA C-acetyltransferase: VITFI_CDS1170, VITFI_CDS1506, VITFI_CDS2052, VITFI_CDS3129.
* Acetyl-CoA => (R)-2-Hydroxybutane-1,2,4-tricarboxylate. Acetyl-CoA + H2O + 2-Oxoglutarate <=> (R)-2-Hydroxybutane-1,2,4-tricarboxylate + CoA (R00271, EC 2.3.3.14). Catalysed by homocitrate synthase NifV: VITFI_CDS1636.
* Acetyl-CoA => (S)-Malate. (S)-Malate + CoA <=> Acetyl-CoA + H2O + Glyoxylate (R00472, EC 2.3.3.9). Catalysed by malate synthase: VITFI_CDS0972.
* Acetate <=> Acetyl-CoA. Succinyl-CoA + Acetate <=> Acetyl-CoA + Succinate (R10343, EC 2.8.3.18). Catalysed by succinyl-CoA:acetate CoA-transferase: VITFI_CDS3506.
* Acetyl-CoA => Malonyl-CoA. ATP + Acetyl-CoA + HCO3- <=> ADP + Orthophosphate + Malonyl-CoA (R00742, EC 6.4.1.2). Catalysed by acetyl-CoA carboxylase, biotin carboxylase subunit: VITFI_CDS3088; acetyl-CoA carboxylase carboxyl transferase subunit alpha: VITFI_CDS2191; acetyl-CoA carboxylase carboxyl transferase subunit beta: VITFI_CDS2930; acetyl-CoA carboxylase biotin carboxyl carrier protein: VITFI_CDS3087.
* Acetyl-CoA <=> Acetate. Acetyl-CoA + Propanoate <=> Acetate + Propanoyl-CoA (R00928, EC 2.8.3.1). Catalysed by propionate CoA-transferase: VITFI_CDS3130.
* Acetyl-CoA => alpha-Isopropylmalate. alpha-Isopropylmalate + CoA <=> Acetyl-CoA + 3-Methyl-2-oxobutanoic acid + H2O (R01213, EC 2.3.3.13). Catalysed by 2-isopropylmalate synthase: VITFI_CDS2489.
* (R)-Lactate => Pyruvate. (R)-Lactate + 2 Ferricytochrome c <=> Pyruvate + 2 Ferrocytochrome c + 2 H+ (R00197, EC 1.1.2.4). Catalysed by D-lactate dehydrogenase (cytochrome): VITFI_CDS1216.
* Phosphoenolpyruvate => Pyruvate. Nucleoside triphosphate + Pyruvate <=> NDP + Phosphoenolpyruvate (R02320, EC 2.7.1.40). Catalysed by pyruvate kinase: VITFI_CDS1284.
* Oxaloacetate <=> Phosphoenolpyruvate. GTP + Oxaloacetate <=> GDP + Phosphoenolpyruvate + CO2 (R00431, EC 4.1.1.32). Catalysed by phosphoenolpyruvate carboxykinase (GTP): VITFI_CDS0835.
* Oxaloacetate <=> Phosphoenolpyruvate. ITP + Oxaloacetate <=> IDP + Phosphoenolpyruvate + CO2 (R00726, EC 4.1.1.32). Catalysed by phosphoenolpyruvate carboxykinase (GTP): VITFI_CDS0835.
* (S)-Malate <=> Fumarate. (S)-Malate <=> Fumarate + H2O (R01082, EC 4.2.1.2). Catalysed by fumarate hydratase, class I: VITFI_CDS2560.
* (S)-Lactate => Pyruvate. (S)-Lactate + 2 Ferricytochrome c <=> Pyruvate + 2 Ferrocytochrome c + 2 H+ (R00196, EC 1.1.2.3). Catalysed by L-lactate dehydrogenase (cytochrome): VITFI_CDS1625.
* Acetaldehyde <=> Acetyl-CoA. Acetaldehyde + CoA + NAD+ <=> Acetyl-CoA + NADH + H+ (R00228, EC 1.2.1.10). Catalysed by acetaldehyde/propanal dehydrogenase: VITFI_CDS1375.
* Acetaldehyde <=> Acetate. Acetaldehyde + NADP+ + H2O <=> Acetate + NADPH + H+ (R00711, EC 1.2.1.-). Catalysed by aldehyde dehydrogenase: VITFI_CDS0301.
* Ethanol <=> Acetaldehyde. Ethanol + NAD+ <=> Acetaldehyde + NADH + H+ (R00754, EC 1.1.1.1). Catalysed by S-(hydroxymethyl)glutathione dehydrogenase / alcohol dehydrogenase: VITFI_CDS3351.
* (R)-S-Lactoylglutathione => (R)-Lactate. (R)-S-Lactoylglutathione + H2O <=> Glutathione + (R)-Lactate (R01736, EC 3.1.2.6). Catalysed by hydroxyacylglutathione hydrolase: VITFI_CDS0763, VITFI_CDS2633.
* (R)-S-Lactoylglutathione <=> Methylglyoxal. (R)-S-Lactoylglutathione <=> Glutathione + Methylglyoxal (R02530, EC 4.4.1.5). Catalysed by lactoylglutathione lyase: VITFI_CDS2949, VITFI_CDS3308.
* Ethanol <=> Acetaldehyde. Ethanol + 2 Ferricytochrome c <=> 2 Ferrocytochrome c + Acetaldehyde + 2 H+ (R05198, EC 1.1.2.8). Catalysed by alcohol dehydrogenase (cytochrome c): VITFI_CDS0192.

Other genes on the map:
* VITFI_CDS2430: 2-hydroxyacid dehydrogenase [K00090; EC 1.1.1.79, 1.1.1.81, 1.1.1.215]

Name of this pathway: Pyruvate metabolism - Vitreoscilla filiformis
KEGG pathway vff00620
Class: Metabolism > Carbohydrate metabolism

Modules complete in this genome:
* CAM (Crassulacean acid metabolism), dark (M00168)
* Pyruvate oxidation, pyruvate => acetyl-CoA (M00307)
